A KEGG organism pathway
Organism: Methylotuvimicrobium buryatense (Prokaryotes > Bacteria > other Gammaproteobacteria > Methylotuvimicrobium)
Projected from a reference pathway through KEGG orthologs, so not all of it need apply to this organism.

[Reaction sequence 1]
1. D-Ribulose 5-phosphate <=> D-Arabinose 5-phosphate. D-Arabinose 5-phosphate <=> D-Ribulose 5-phosphate (R01530, EC 5.3.1.13). Catalysed by arabinose-5-phosphate isomerase: EQU24_03165.
2. D-Arabinose 5-phosphate => 3-Deoxy-D-manno-octulosonate 8-phosphate. 3-Deoxy-D-manno-octulosonate 8-phosphate + Orthophosphate <=> Phosphoenolpyruvate + D-Arabinose 5-phosphate + H2O (R03254, EC 2.5.1.55). Catalysed by 2-dehydro-3-deoxyphosphooctonate aldolase (KDO 8-P synthase): EQU24_13320.
3. 3-Deoxy-D-manno-octulosonate 8-phosphate => 3-Deoxy-D-manno-octulosonate. 3-Deoxy-D-manno-octulosonate 8-phosphate + H2O <=> 3-Deoxy-D-manno-octulosonate + Orthophosphate (R03350, EC 3.1.3.45). Catalysed by 3-deoxy-D-manno-octulosonate 8-phosphate phosphatase (KDO 8-P phosphatase): kdsC (EQU24_03170).
4. 3-Deoxy-D-manno-octulosonate => CMP-3-deoxy-D-manno-octulosonate. CTP + 3-Deoxy-D-manno-octulosonate <=> Diphosphate + CMP-3-deoxy-D-manno-octulosonate (R03351, EC 2.7.7.38). Catalysed by 3-deoxy-manno-octulosonate cytidylyltransferase (CMP-KDO synthetase): EQU24_11785.

[Reaction sequence 2]
1. D-Glucose 1-phosphate => dTDP-glucose. dTTP + D-Glucose 1-phosphate <=> Diphosphate + dTDP-glucose (R02328, EC 2.7.7.24). Catalysed by glucose-1-phosphate thymidylyltransferase: rfbA (EQU24_06720), rfbA (EQU24_06925), rfbA (EQU24_18450).
2. dTDP-glucose => dTDP-4-oxo-6-deoxy-D-glucose. dTDP-glucose <=> dTDP-4-oxo-6-deoxy-D-glucose + H2O (R06513, EC 4.2.1.46). Catalysed by dTDP-glucose 4,6-dehydratase: rfbB (EQU24_05985).
3. dTDP-4-oxo-6-deoxy-D-glucose <=> dTDP-4-dehydro-beta-L-rhamnose (R06514, EC 5.1.3.13). Catalysed by dTDP-4-dehydrorhamnose 3,5-epimerase: rfbC (EQU24_06920), rfbC (EQU24_17755), rfbC (EQU24_18455).
4. dTDP-4-dehydro-beta-L-rhamnose => dTDP-L-rhamnose. dTDP-L-rhamnose + NADP+ <=> dTDP-4-dehydro-beta-L-rhamnose + NADPH + H+ (R02777, EC 1.1.1.133). Catalysed by dTDP-4-dehydrorhamnose reductase: EQU24_06930.

[Reaction sequence 3]
1. UDP-N-acetyl-alpha-D-glucosamine => UDP-2-acetamido-4-dehydro-2,6-dideoxyglucose. UDP-N-acetyl-alpha-D-glucosamine <=> UDP-2-acetamido-4-dehydro-2,6-dideoxyglucose + H2O (R10266, EC 4.2.1.135). Catalysed by UDP-N-acetylglucosamine 4,6-dehydratase: EQU24_00400.
2. UDP-2-acetamido-4-dehydro-2,6-dideoxyglucose => UDP-2-acetamido-2,6-dideoxy-alpha-D-glucose. UDP-2-acetamido-4-dehydro-2,6-dideoxyglucose + NADPH + H+ <=> UDP-2-acetamido-2,6-dideoxy-alpha-D-glucose + NADP+ (R12556, EC 1.1.1.426). Catalysed by UDP-N-acetyl-alpha-D-quinovosamine dehydrogenase: EQU24_00380. Alternatively: UDP-2-acetamido-4-dehydro-2,6-dideoxyglucose + NADH + H+ <=> UDP-2-acetamido-2,6-dideoxy-alpha-D-glucose + NAD+ (R12760, EC 1.1.1.426). Catalysed by UDP-N-acetyl-alpha-D-quinovosamine dehydrogenase: EQU24_00380.

[Reaction sequence 4]
1. GDP-mannose => GDP-4-dehydro-6-deoxy-D-mannose. GDP-mannose <=> GDP-4-dehydro-6-deoxy-D-mannose + H2O (R00888, EC 4.2.1.47). Catalysed by GDPmannose 4,6-dehydratase: gmd (EQU24_02630).
2. GDP-4-dehydro-6-deoxy-D-mannose => GDP-L-fucose. GDP-L-fucose + NADP+ <=> GDP-4-dehydro-6-deoxy-D-mannose + NADPH + H+ (R05692, EC 1.1.1.271). Catalysed by GDP-L-fucose synthase: EQU24_02635.

[Reaction sequence 5]
1. UDP-N-acetyl-alpha-D-glucosamine <=> UDP-N-acetyl-D-mannosamine (R00420, EC 5.1.3.14). Catalysed by UDP-N-acetylglucosamine 2-epimerase (non-hydrolysing): EQU24_13945.
2. UDP-N-acetyl-D-mannosamine => UDP-N-acetyl-D-mannosaminouronate. UDP-N-acetyl-D-mannosamine + 2 NAD+ + H2O <=> UDP-N-acetyl-D-mannosaminouronate + 2 NADH + 2 H+ (R03317, EC 1.1.1.336). Catalysed by UDP-N-acetyl-D-mannosaminuronic acid dehydrogenase: EQU24_18820.

[Reaction sequence 6 (genes listed for only part of it)]
1. D-Glucose 1-phosphate <=> CDP-glucose. CTP + D-Glucose 1-phosphate <=> Diphosphate + CDP-glucose (R00956, EC 2.7.7.33). Catalysed by glucose-1-phosphate cytidylyltransferase: rfbF (EQU24_17775).
2. CDP-glucose => CDP-4-dehydro-6-deoxy-D-glucose. CDP-glucose <=> CDP-4-dehydro-6-deoxy-D-glucose + H2O (R02426, EC 4.2.1.45). Catalysed by CDP-glucose 4,6-dehydratase: rfbG (EQU24_17770).
3. CDP-4-dehydro-6-deoxy-D-glucose => CDP-4-dehydro-3,6-dideoxy-D-glucose. CDP-4-dehydro-3,6-dideoxy-D-glucose + NAD+ + H2O <=> CDP-4-dehydro-6-deoxy-D-glucose + NADH + H+ (R03391, EC 1.17.1.1). Catalysed by CDP-4-dehydro-6-deoxyglucose reductase, E1: rfbH (EQU24_17760). Alternatively: CDP-4-dehydro-3,6-dideoxy-D-glucose + NADP+ + H2O <=> CDP-4-dehydro-6-deoxy-D-glucose + NADPH + H+ (R03392, EC 1.17.1.1). Catalysed by CDP-4-dehydro-6-deoxyglucose reductase, E1: rfbH.
4. CDP-4-dehydro-3,6-dideoxy-D-glucose => CDP-abequose. Reaction R08711. No gene is listed for this step.

[Reaction sequence 7 (genes listed for only part of it)]
1. UDP-N-acetyl-alpha-D-glucosamine => UDP-N-acetyl-2-amino-2-deoxy-D-glucuronate. UDP-N-acetyl-alpha-D-glucosamine + 2 NAD+ + H2O <=> UDP-N-acetyl-2-amino-2-deoxy-D-glucuronate + 2 NADH + 2 H+ (R00421, EC 1.1.1.136). Catalysed by UDP-N-acetyl-D-glucosamine/UDP-N-acetyl-D-galactosamine dehydrogenase: tviB (EQU24_11430).
2. UDP-N-acetyl-2-amino-2-deoxy-D-glucuronate => UDP-2-acetamido-2-deoxy-alpha-D-ribo-hex-3-uluronate. UDP-N-acetyl-2-amino-2-deoxy-D-glucuronate + NAD+ <=> UDP-2-acetamido-2-deoxy-alpha-D-ribo-hex-3-uluronate + NADH + H+ (R10140, EC 1.1.1.335). Catalysed by UDP-N-acetyl-2-amino-2-deoxyglucuronate dehydrogenase: EQU24_04405.
3. UDP-2-acetamido-2-deoxy-alpha-D-ribo-hex-3-uluronate => UDP-2-acetamido-3-amino-2,3-dideoxy-alpha-D-glucuronate. Reaction R10141. No gene is listed for this step.
4. UDP-2-acetamido-3-amino-2,3-dideoxy-alpha-D-glucuronate => UDP-2,3-diacetamido-2,3-dideoxy-alpha-D-glucuronate. Acetyl-CoA + UDP-2-acetamido-3-amino-2,3-dideoxy-alpha-D-glucuronate <=> CoA + UDP-2,3-diacetamido-2,3-dideoxy-alpha-D-glucuronate (R10100, EC 2.3.1.201). Catalysed by UDP-2-acetamido-3-amino-2,3-dideoxy-glucuronate N-acetyltransferase: EQU24_04410.
5. UDP-2,3-diacetamido-2,3-dideoxy-alpha-D-glucuronate => UDP-2,3-diacetamido-2,3-dideoxy-alpha-D-mannuronate. Reaction R09600. No gene is listed for this step.

[Further reactions]
* UDP-glucose => UDP-glucuronate. UDP-glucose + H2O + 2 NAD+ <=> UDP-glucuronate + 2 NADH + 2 H+ (R00286, EC 1.1.1.22). Catalysed by UDPglucose 6-dehydrogenase: EQU24_02430.
* Sedoheptulose 7-phosphate <=> D-glycero-beta-D-manno-Heptose 7-phosphate (R05645, EC 5.3.1.28). Catalysed by D-sedoheptulose 7-phosphate isomerase: EQU24_19780.
* Sedoheptulose 7-phosphate <=> D-glycero-alpha-D-manno-Heptose 7-phosphate (R09769, EC 5.3.1.28). Catalysed by D-sedoheptulose 7-phosphate isomerase: EQU24_19780.
* UDP-N-acetyl-D-galactosamine => UDP-N-acetyl-D-galactosaminuronic acid. UDP-N-acetyl-D-galactosamine + 2 NAD+ + H2O <=> UDP-N-acetyl-D-galactosaminuronic acid + 2 NADH + 2 H+ (R06894, EC 1.1.1.-). Catalysed by UDP-N-acetyl-D-glucosamine/UDP-N-acetyl-D-galactosamine dehydrogenase: tviB.
* dTDP-4-oxo-6-deoxy-D-glucose => dTDP-4-amino-4,6-dideoxy-D-galactose. dTDP-4-amino-4,6-dideoxy-D-galactose + 2-Oxoglutarate <=> dTDP-4-oxo-6-deoxy-D-glucose + L-Glutamate (R04438, EC 2.6.1.59). Catalysed by dTDP-4-amino-4,6-dideoxygalactose transaminase: rffA (EQU24_06750).
* UDP-2-acetamido-4-amino-2,4,6-trideoxy-D-galactose => UDP-yelosamine. ATP + UDP-2-acetamido-4-amino-2,4,6-trideoxy-D-galactose + 2-Oxoglutarate <=> ADP + Orthophosphate + UDP-yelosamine (R13401, EC 6.3.2.65). Catalysed by UDP-2-acetamido-4-amino-2,4,6-trideoxy-alpha-D-galactose:2-oxoglutarate ligase: EQU24_06735.
* D-Mannose 1-phosphate <=> GDP-mannose. GTP + D-Mannose 1-phosphate <=> Diphosphate + GDP-mannose (R00885, EC 2.7.7.13). Catalysed by mannose-1-phosphate guanylyltransferase / mannose-6-phosphate isomerase: EQU24_14975.
* D-Glucose 1-phosphate <=> UDP-glucose. UTP + D-Glucose 1-phosphate <=> Diphosphate + UDP-glucose (R00289, EC 2.7.7.9). Catalysed by UTP--glucose-1-phosphate uridylyltransferase: galU (EQU24_14970).
* N-Acetyl-alpha-D-glucosamine 1-phosphate => UDP-N-acetyl-alpha-D-glucosamine. UTP + N-Acetyl-alpha-D-glucosamine 1-phosphate <=> Diphosphate + UDP-N-acetyl-alpha-D-glucosamine (R00416, EC 2.7.7.23). Catalysed by bifunctional UDP-N-acetylglucosamine pyrophosphorylase / glucosamine-1-phosphate N-acetyltransferase: glmU (EQU24_02270).

[Compounds on the reference map, across all species]
UDP-glucose; UDP-N-acetyl-alpha-D-glucosamine; UDP-alpha-D-galactose; D-Fructose 6-phosphate; GDP-mannose; D-Glucose 1-phosphate; CMP-N-acetylneuraminate; UDP-glucuronate; UDP-N-acetyl-D-galactosamine; N-Acetylneuraminate; D-Mannose 6-phosphate; GDP-L-fucose; CDP-glucose; UDP-D-galacturonate; D-Mannose 1-phosphate; N-Acetyl-D-mannosamine; dTDP-4-dehydro-beta-L-rhamnose; dTDP-glucose; UDP-N-acetyl-D-mannosamine; CDP-4-dehydro-6-deoxy-D-glucose; GDP-4-dehydro-6-deoxy-D-mannose; CDP-abequose; UDP-L-iduronate; GDP-6-deoxy-D-talose; GDP-6-deoxy-D-mannose; dTDP-6-deoxy-beta-L-talose; dTDP-L-rhamnose; CDP-3,6-dideoxy-D-glucose; CDP-3,6-dideoxy-D-mannose; UDP-alpha-D-galactofuranose; dTDP-4-amino-4,6-dideoxy-D-glucose; CDP-4-dehydro-3,6-dideoxy-D-glucose; dTDP-4-amino-4,6-dideoxy-D-galactose; N-Acetyl-alpha-D-glucosamine 1-phosphate; UDP-N-acetyl-2-amino-2-deoxy-D-glucuronate; UDP-2-acetamido-4-dehydro-2,6-dideoxyglucose; UDP-2-acetamido-4-amino-2,4,6-trideoxy-alpha-D-glucose; dTDP-4-acetamido-4,6-dideoxy-D-glucose; UDP-N-acetyl-D-mannosaminouronate; dTDP-D-fucose; dTDP-4-oxo-6-deoxy-D-glucose; dTDP-3-oxo-6-deoxy-D-glucose; dTDP-3-amino-3,6-dideoxy-D-glucose; UDP-N-acetyl-D-galactosaminuronic acid; CDP-4-dehydro-3,6-dideoxy-D-glucose epimer; CDP-ascarylose; UDP-2,3-diacetamido-2,3-dideoxy-alpha-D-glucuronate; UDP-2,3-diacetamido-2,3-dideoxy-alpha-D-mannuronate; UDP-2-acetamido-2,6-dideoxy-beta-L-arabino-hexos-4-ulose; dTDP-3-amino-3,6-dideoxy-alpha-D-galactopyranose; dTDP-3-dehydro-6-deoxy-alpha-D-galactopyranose; UDP-4-amino-4,6-dideoxy-N-acetyl-beta-L-altrosamine; UDP-2,4-bis(acetamido)-2,4,6-trideoxy-beta-L-altropyranose; 2,4-Bis(acetamido)-2,4,6-trideoxy-beta-L-altropyranose; Pseudaminic acid; CMP-pseudaminic acid; dTDP-3-acetamido-3,6-dideoxy-alpha-D-galactopyranose; UDP-2-acetamido-3-amino-2,3-dideoxy-alpha-D-glucuronate; UDP-2-acetamido-2-deoxy-alpha-D-ribo-hex-3-uluronate; dTDP-4-acetamido-4,6-dideoxy-alpha-D-galactose; GDP-4-dehydro-3,6-dideoxy-alpha-D-mannose; GDP-beta-L-colitose; GDP-4-amino-4,6-dideoxy-alpha-D-mannose; GDP-4-acetamido-4,6-dideoxy-alpha-D-mannose; dTDP-alpha-D-fucofuranose; UDP-2-acetamido-2,6-dideoxy-beta-L-talose; UDP-2-acetamido-2,6-dideoxy-beta-L-lyxo-4-hexulose; UDP-N-acetyl-beta-L-fucosamine; UDP-2-acetamido-2-deoxy-alpha-D-galacturonamide; UDP-2,3-dideoxy-2-acetamido-3-acetamidino-alpha-D-mannuronic acid; UDP-2-acetamido-4-(D-alanylamino)-2,4,6-trideoxy-alpha-D-glucopyranose; UDP-2-acetamido-4-(D-alanylamino)-2,4,6-trideoxy-alpha-D-mannopyranose; 2-Acetamido-4-(D-alanylamino)-2,4,6-trideoxy-D-mannopyranose; 5-N-Acetyl-7-N-(D-alanyl)-legionaminic acid; CMP-5-N-acetyl-7-N-(D-alanyl)-legionaminic acid; UDP-2,4-diacetamido-2,4,6-trideoxy-beta-L-idose; UDP-2,4-diacetamido-2,4,6-trideoxy-beta-L-gulose; 2,4-Diacetamido-2,4,6-trideoxy-beta-L-gulose; 5,7-Diacetamido-3,5,7,9-tetradeoxy-L-glycero-D-galacto-non-2-ulosonic acid; CMP-5,7-diacetamido-3,5,7,9-tetradeoxy-L-glycero-D-galacto-non-2-ulosonic acid; dTDP-3-acetamido-3,6-dideoxy-alpha-D-glucose; UDP-2-acetamido-2,6-dideoxy-beta-L-mannose; UDP-2-acetamido-2,6-dideoxy-beta-L-glucose; UDP-2-acetamido-2,6-dideoxy-alpha-D-galactose; UDP-2-acetamido-2,6-dideoxy-alpha-D-glucose; UDP-2,6-dideoxy-2-acetamidino-beta-L-galactose; UDP-4-amino-4,6-dideoxy-N-acetyl-beta-L-idosamine; GDP-N-formyl-alpha-D-perosamine; UDP-2-acetamido-4-amino-2,4,6-trideoxy-D-galactose; UDP-2-acetamido-2-deoxy-L-altruronic acid

This pathway is O-Antigen nucleotide sugar biosynthesis - Methylotuvimicrobium buryatense.
KEGG pathway mbur00541
Class: Metabolism > Glycan biosynthesis and metabolism

The O-antigen is a repetitive glycan polymer with a repeat unit of two to six sugar residues, and comprises the outermost and immunogenic domain of the lipopolysaccharide (map00540). Most of the sugar residues are derived from nucleotide sugars and the genes for their biosynthesis seem to be well conserved among Gram-negative bacterial species. They include UDP-sugars synthesized from Glc-1P via UDP-Glc or from GlcNAc-1P via UDP-GlcNAc, GDP-sugars synthesized from Fru-6P via GDP-Man, and dTDP-sugars and CDP-sugars synthesized from Glc-1P via dTDP-Glc and CDP-Glc, respectively. CMP-sugars are also synthesized from UDP-GlcNAc. The O-antigen nucleotide sugar biosynthesis genes often form gene clusters with glycosyltransferase genes and other processing genes such as for translocation and polymerization.

[Modules complete in this genome]
* CMP-KDO biosynthesis, ribulose-5P => CMP-KDO (M00063)
* dTDP-L-Rha biosynthesis, Glc-1P => dTDP-L-Rha (M00793)
* GDP-L-Fuc biosynthesis, GDP-Man => GDP-L-Fuc (M01016)
* UDP-QuiNAc biosynthesis, UDP-GlcNAc => UDP-QuiNAc (M01009)
* UDP-ManNAcA biosynthesis, UDP-GlcNAc => UDP-ManNAcA (M01014)

[Related pathways]
* Amino sugar and nucleotide sugar metabolism
